Organism: Spirodela polyrhiza
Source: MapMan bin assignment (PLAZA 5.0)

Genes assigned to this bin (1):
- Spipo10G0008600

MapMan bin: Protein biosynthesis > organelle machinery > mitochondrial ribosome > large ribosomal subunit proteome > component mtRPL6
Identifier: 17.7.1.1.7
Parent bin: Protein biosynthesis > organelle machinery > mitochondrial ribosome > large ribosomal subunit proteome
